Organism: Carica papaya
Source: MapMan bin assignment (PLAZA 5.0)

Subgroup 1 (2):
Cpa.g.sc20.39, Cpa.g.sc755.2

Subgroup 2 (3):
Cpa.g.sc198.40 Cpa.g.sc27.174 Cpa.g.sc444.1

Nucleotide exchange factor (1):
Cpa.g.sc284.7

MapMan bin: Protein homeostasis > protein quality control > mitochondrial Hsp70 chaperone system
Identifier: 19.1.3
Parent bin: Protein homeostasis > protein quality control
Child terms with annotated genes: Protein homeostasis > protein quality control > mitochondrial Hsp70 chaperone system > chaperone (mtHsc70) (2); Protein homeostasis > protein quality control > mitochondrial Hsp70 chaperone system > co-chaperone (Hsp40) (3); Protein homeostasis > protein quality control > mitochondrial Hsp70 chaperone system > nucleotide exchange factor (MGE) (1)
